Protein translocation > nucleus > nucleocytoplasmic transport > nuclear pore complex (NPC) > outer ring > scaffold nucleoporin (RAE1)
Elaeis guineensis, MapMan bin assignment (PLAZA 5.0)

Identifier: 23.5.1.1.1.9
Parent bin: Protein translocation > nucleus > nucleocytoplasmic transport > nuclear pore complex (NPC) > outer ring

Genes assigned to this bin (2):
- p5.00_sc00291_p0024
- p5.00_sc00049_p0055
